Acetyl-CoA biosynthesis in Daedalea quercina L-15889

Class: Metabolic intermediate biosynthesis. Proteins placed by automatic annotation (unreviewed entries).

Sub-pathway: acetyl-CoA from acetate
Step 1 of 2: acetate kinase (EC 2.7.2.1). Genes: DAEQUDRAFT_762348 (A0A165T613)
  acetate + ATP = acetyl phosphate + ADP [RHEA:11352]
